# Pentose and glucuronate interconversions - Diaphorobacter aerolatus
KEGG pathway daer00040
Organism: Diaphorobacter aerolatus (Prokaryotes > Bacteria > Betaproteobacteria > Diaphorobacter)
The steps and any description are KEGG's general ones. This genome's genes are matched to them by orthology.
Class: Metabolism > Carbohydrate metabolism

Reactions
* D-Glucose 1-phosphate => UDP-glucose. UTP + D-Glucose 1-phosphate <=> Diphosphate + UDP-glucose (R00289, EC 2.7.7.9). Catalysed by UTP--glucose-1-phosphate uridylyltransferase: galU (H9K75_05855).
* D-Ribulose 5-phosphate <=> D-Xylulose 5-phosphate (R01529, EC 5.1.3.1). Catalysed by ribulose-phosphate 3-epimerase: rpe (H9K75_10955).
